# Protein modification > glycosylation > N-linked glycosylation > complex N-glycan maturation > alpha-1,3-fucosyltransferase

Organism: Triticum dicoccoides
Source: MapMan bin assignment (PLAZA 5.0)

Genes assigned to this bin (1):
- TRIDC7AG039280

Identifier: 18.1.1.6.8
Parent bin: Protein modification > glycosylation > N-linked glycosylation > complex N-glycan maturation
